Organism: Carboxydocella thermautotrophica 41, genome GCA_003054495.1 (Clostridia); 3 of 8 orthologous groups of one pathway present.

- dxs, Deoxyxylulose-5-phosphate synthase (COG1154; EC 2.2.1.7): CTH_0975 (AVX30575.1, 636 aa)
  D-glyceraldehyde 3-phosphate + pyruvate + H(+) = 1-deoxy-D-xylulose 5-phosphate + CO2
- SNZ1, Pyridoxal 5'-phosphate synthase subunit PdxS (COG0214; EC 4.3.3.6): CTH_2218 (AVX31775.1, 293 aa)
  aldehydo-D-ribose 5-phosphate + D-glyceraldehyde 3-phosphate + L-glutamine = pyridoxal 5'-phosphate + L-glutamate + phosphate + 3 H2O + H(+)
- SNZ2, Pyridoxal 5'-phosphate synthase subunit PdxT (glutamine amidotransferase) (COG0311; EC 4.3.3.6): CTH_2217 (AVX31774.1, 189 aa)
  aldehydo-D-ribose 5-phosphate + D-glyceraldehyde 3-phosphate + L-glutamine = pyridoxal 5'-phosphate + L-glutamate + phosphate + 3 H2O + H(+)
Not found in this genome: PdxB (COG1052), pdxA (COG1995), pdxJ (COG0854), pdxK (COG2240), pdxH (COG0259)

Pathway or system: Pyridoxal phosphate biosynthesis.
